MYO19: predicted functional interactions
Reactome functional interaction network. Organism: Homo sapiens.

- MYO19 has a predicted functional interaction (classifier score) with CDC42 (0.89), CORO1B (0.93), CORO1C (0.93), FCHO2 (0.89), MYO5A (0.92), MYO5B (0.95), MYO5C (0.98), MYO6 (0.95), MYO7B (0.93), OPA1 (0.92), TPM1 (0.89), TPM2 (0.89), TPM3 (0.89), TPM4 (0.93).